# Oxidative phosphorylation - Pseudoxanthomonas japonensis
KEGG pathway pjp00190
Organism: Pseudoxanthomonas japonensis (Prokaryotes > Bacteria > other Gammaproteobacteria > Pseudoxanthomonas)
Derived from the reference map by orthology, which does not show that the pathway is active here.
Only part of this genome's gene assignments is listed here.
Class: Metabolism > Energy metabolism

Reactions
Succinate + Quinone => Fumarate + Hydroquinone. Quinone + Succinate <=> Hydroquinone + Fumarate (R02164, EC 1.3.5.1). Catalysed by succinate dehydrogenase flavoprotein subunit: sdhA (LAG73_05600); succinate dehydrogenase iron-sulfur subunit: LAG73_05605; succinate dehydrogenase cytochrome b subunit: sdhC (LAG73_05590); succinate dehydrogenase membrane anchor subunit: sdhD (LAG73_05595).
Ubiquinone + NADH + H+ => Ubiquinol + NAD+. Ubiquinone + NADH + H+ + 4 H+ <=> Ubiquinol + NAD+ + 4 H+ (R11945, EC 7.1.1.2). Catalysed by NADH-quinone oxidoreductase subunit A: LAG73_05125; NADH-quinone oxidoreductase subunit B: LAG73_05130; NADH-quinone oxidoreductase subunit C: LAG73_05135; NADH-quinone oxidoreductase subunit D: LAG73_05140; NADH-quinone oxidoreductase subunit E: nuoE (LAG73_05145); NADH-quinone oxidoreductase subunit F: nuoF (LAG73_05150); NADH-quinone oxidoreductase subunit G: nuoG (LAG73_05155); NADH-quinone oxidoreductase subunit H: nuoH (LAG73_05160); NADH-quinone oxidoreductase subunit I: nuoI (LAG73_05165); NADH-quinone oxidoreductase subunit J: LAG73_05170; NADH-quinone oxidoreductase subunit K: nuoK (LAG73_05175); NADH-quinone oxidoreductase subunit L: nuoL (LAG73_05180); NADH-quinone oxidoreductase subunit M: LAG73_05185; NADH-quinone oxidoreductase subunit N: nuoN (LAG73_05190).

Other genes on the map
ccoN (LAG73_00405): cytochrome-c oxidase, cbb3-type subunit I [K00404; EC 7.1.1.9]
ccoO (LAG73_00400): cytochrome-c oxidase, cbb3-type subunit II [K00405]
ccoP (LAG73_00390): cytochrome-c oxidase, cbb3-type subunit III [K00406]
LAG73_00395: cbb3-type cytochrome c oxidase subunit 3 [K00407]
petA (LAG73_03345): ubiquinol-cytochrome c reductase iron-sulfur subunit [K00411; EC 7.1.1.8]
LAG73_03350: cytochrome bc complex cytochrome b subunit [K00412]
LAG73_03355: cytochrome c1 [K00413]
cydX (LAG73_00420): cytochrome bd-I oxidase subunit CydX [K00424; EC 7.1.1.7]
LAG73_00410: cytochrome ubiquinol oxidase subunit I [K00425; EC 7.1.1.7]
cydB (LAG73_00415): cytochrome d ubiquinol oxidase subunit II [K00426; EC 7.1.1.7]
ppk1 (LAG73_10655): polyphosphate kinase 1 [K00937; EC 2.7.4.1]
LAG73_03680: inorganic diphosphatase [K01507; EC 3.6.1.1]
ppa (LAG73_14720): inorganic diphosphatase [K01507; EC 3.6.1.1]
atpB (LAG73_19655): F-type H+-transporting ATPase subunit a [K02108]
atpE (LAG73_19660): F-type H+-transporting ATPase subunit c [K02110]
atpA (LAG73_19675): F0F1 ATP synthase subunit alpha [K02111; EC 7.1.2.2, 7.2.2.1]
atpD (LAG73_00010): F0F1 ATP synthase subunit beta [K02112; EC 7.1.2.2, 7.2.2.1]
LAG73_00015: F0F1 ATP synthase subunit epsilon [K02114]
cyoE (LAG73_18865): heme o synthase [K02257; EC 2.5.1.141]
LAG73_18860: COX15/CtaA family protein [K02259; EC 1.17.99.9]
ctaD (LAG73_18830): cytochrome c oxidase subunit I [K02274; EC 7.1.1.9]
coxB (LAG73_18825): cytochrome c oxidase subunit II [K02275; EC 7.1.1.9]
LAG73_18840: cytochrome c oxidase subunit 3 [K02276; EC 7.1.1.9]
LAG73_16270: NAD(P)/FAD-dependent oxidoreductase [K03885; EC 1.6.5.9]
ppk2 (LAG73_12775): polyphosphate kinase 2 [K22468; EC 2.7.4.34]

Modules complete in this genome
Cytochrome c oxidase, cbb3-type (M00156)
Cytochrome bd ubiquinol oxidase (M00153)
NADH:quinone oxidoreductase, prokaryotes (M00144)
Succinate dehydrogenase, prokaryotes (M00149)
Cytochrome bc1 complex respiratory unit (M00151)
Cytochrome c oxidase, prokaryotes (M00155)
